Pantothenate and CoA biosynthesis - Paradevosia tibetensis
KEGG pathway yti00770
Organism: Paradevosia tibetensis (Prokaryotes > Bacteria > Alphaproteobacteria > Paradevosia)
Genes are placed on KEGG's reference pathway by orthology. The organism may not use every step.
Class: Metabolism > Metabolism of cofactors and vitamins

Pyrimidine degradation, uracil => beta-alanine, thymine => 3-aminoisobutanoate (module M00046, complete in this genome):
(1) Uracil <=> 5,6-Dihydrouracil. 5,6-Dihydrouracil + NAD+ <=> Uracil + NADH + H+ (R00977, EC 1.3.1.1). Catalysed by dihydropyrimidine dehydrogenase (NAD+) subunit PreT: FNA67_21465; dihydropyrimidine dehydrogenase (NAD+) subunit PreA: preA (FNA67_21460).
(2) 5,6-Dihydrouracil => 3-Ureidopropionate. 5,6-Dihydrouracil + H2O <=> 3-Ureidopropionate (R02269, EC 3.5.2.2). Catalysed by dihydropyrimidinase: hydA (FNA67_21405).
(3) 3-Ureidopropionate => beta-Alanine. 3-Ureidopropionate + H2O <=> beta-Alanine + CO2 + Ammonia (R00905, EC 3.5.1.6). Catalysed by beta-ureidopropionase / N-carbamoyl-L-amino-acid hydrolase: FNA67_01875, FNA67_21415.
(4) New starting compound: Thymine => (R)-5,6-Dihydrothymine. (R)-5,6-Dihydrothymine + NAD+ <=> Thymine + NADH + H+ (R11026, EC 1.3.1.1). Catalysed by dihydropyrimidine dehydrogenase (NAD+) subunit PreT: FNA67_21465; dihydropyrimidine dehydrogenase (NAD+) subunit PreA: preA.
(5) (R)-5,6-Dihydrothymine => (R)-3-Ureidoisobutyrate. (R)-5,6-Dihydrothymine + H2O <=> (R)-3-Ureidoisobutyrate (R03055, EC 3.5.2.2). Catalysed by dihydropyrimidinase: hydA.
(6) (R)-3-Ureidoisobutyrate => (R)-3-Amino-2-methylpropanoate. (R)-3-Ureidoisobutyrate + H2O <=> (R)-3-Amino-2-methylpropanoate + CO2 + Ammonia (R04666, EC 3.5.1.6). Catalysed by beta-ureidopropionase / N-carbamoyl-L-amino-acid hydrolase: FNA67_01875, FNA67_21415.

Coenzyme A biosynthesis, pantothenate => CoA (module M00120, partly present):
(1) Pantothenate => D-4'-Phosphopantothenate. ATP + Pantothenate <=> ADP + D-4'-Phosphopantothenate (R03018, EC 2.7.1.33). Catalysed by type I pantothenate kinase: FNA67_21130.
(2) D-4'-Phosphopantothenate => (R)-4'-Phosphopantothenoyl-L-cysteine. Reaction R04230 or R04231. No gene is listed for this step.
(3) (R)-4'-Phosphopantothenoyl-L-cysteine => Pantetheine 4'-phosphate. Reaction R03269. No gene is listed for this step.
(4) Pantetheine 4'-phosphate <=> Dephospho-CoA. ATP + Pantetheine 4'-phosphate <=> Diphosphate + Dephospho-CoA (R03035, EC 2.7.7.3). Catalysed by pantetheine-phosphate adenylyltransferase: coaD (FNA67_10985).
(5) Dephospho-CoA => CoA. ATP + Dephospho-CoA <=> ADP + CoA (R00130, EC 2.7.1.24). Catalysed by dephospho-CoA kinase: coaE (FNA67_21070).

Further reactions:
- 2-Dehydropantoate <=> (R)-Pantoate. (R)-Pantoate + NADP+ <=> 2-Dehydropantoate + NADPH + H+ (R02472, EC 1.1.1.169). Catalysed by 2-dehydropantoate 2-reductase: FNA67_06065.
- L-Valine <=> 3-Methyl-2-oxobutanoic acid. L-Valine + 2-Oxoglutarate <=> 3-Methyl-2-oxobutanoic acid + L-Glutamate (R01214, EC 2.6.1.42). Catalysed by branched-chain amino acid aminotransferase: FNA67_15955.
- 3-Aminopropanal => beta-Alanine. 3-Aminopropanal + NAD+ + H2O <=> beta-Alanine + NADH + H+ (R00904, EC 1.2.1.3). Catalysed by aldehyde dehydrogenase (NAD+): FNA67_00555, FNA67_03635.
- Pantetheine 4'-phosphate <=> Dephospho-CoA. Dephospho-CoA + H2O <=> Pantetheine 4'-phosphate + AMP (R03036, EC 3.6.1.9). Catalysed by nucleoside triphosphate diphosphatase: mazG (FNA67_10775).
- CoA + Apo-[acyl-carrier protein] => Acyl-carrier protein + Adenosine 3',5'-bisphosphate. CoA + Apo-[acyl-carrier protein] <=> Adenosine 3',5'-bisphosphate + Acyl-carrier protein (R01625, EC 2.7.8.7). Catalysed by holo-[acyl-carrier protein] synthase: FNA67_09250.
- Pyruvate => (S)-2-Acetolactate. (S)-2-Acetolactate + CO2 <=> 2 Pyruvate (R00226, EC 2.2.1.6). Catalysed by acetolactate synthase I/II/III large subunit: FNA67_00255, FNA67_14600; acetolactate synthase I/III small subunit: ilvN (FNA67_14595).
- (S)-2-Acetolactate => (R)-2,3-Dihydroxy-3-methylbutanoate. (R)-2,3-Dihydroxy-3-methylbutanoate + NADP+ <=> (S)-2-Acetolactate + NADPH + H+ (R04439, EC 1.1.1.86). Catalysed by ketol-acid reductoisomerase: ilvC (FNA67_14490).
- (R)-2,3-Dihydroxy-3-methylbutanoate => 3-Methyl-2-oxobutanoic acid. (R)-2,3-Dihydroxy-3-methylbutanoate <=> 3-Methyl-2-oxobutanoic acid + H2O (R04441, EC 4.2.1.9). Catalysed by dihydroxy-acid dehydratase: ilvD (FNA67_09900).
- Pantetheine => Pantetheine 4'-phosphate. ATP + Pantetheine <=> ADP + Pantetheine 4'-phosphate (R02971, EC 2.7.1.33). Catalysed by type I pantothenate kinase: FNA67_21130.
- N-((R)-Pantothenoyl)-L-cysteine => (R)-4'-Phosphopantothenoyl-L-cysteine. ATP + N-((R)-Pantothenoyl)-L-cysteine <=> ADP + (R)-4'-Phosphopantothenoyl-L-cysteine (R04391, EC 2.7.1.33). Catalysed by type I pantothenate kinase: FNA67_21130.

Compounds on the reference map, across all species:
CoA; Pyruvate; L-Aspartate; Adenosine 3',5'-bisphosphate; L-Cysteine; beta-Alanine; Uracil; 3-Methyl-2-oxobutanoic acid; L-Valine; Acyl-carrier protein; 5,6-Dihydrouracil; (R)-Pantoate; Spermine; Pantetheine; Pantothenate; Dephospho-CoA; 2-Dehydropantoate; (R)-4-Dehydropantoate; (R)-3,3-Dimethylmalate; Pantetheine 4'-phosphate; 3-Ureidopropionate; D-4'-Phosphopantothenate; Apo-[acyl-carrier protein]; N-((R)-Pantothenoyl)-L-cysteine; (R)-2,3-Dihydroxy-3-methylbutanoate; (R)-4'-Phosphopantothenoyl-L-cysteine; 3-Aminopropanal; Pantothenol; (S)-2-Acetolactate; (R)-4-Phosphopantoate

Modules complete in this genome:
- Valine/isoleucine biosynthesis, pyruvate => valine / 2-oxobutanoate => isoleucine (M00019)
- Pyrimidine degradation, uracil => beta-alanine, thymine => 3-aminoisobutanoate (M00046)

Related pathways:
- Glycolysis / Gluconeogenesis; Pyrimidine metabolism; Alanine, aspartate and glutamate metabolism; Cysteine and methionine metabolism; Arginine and proline metabolism; beta-Alanine metabolism; Propanoate metabolism
